A KEGG organism pathway
Organism: Staphylococcus capitis subsp. capitis (Prokaryotes > Bacteria > Bacilli > Staphylococcus)
Projected from a reference pathway through KEGG orthologs, so not all of it need apply to this organism.

Reaction sequence 1
1. Nitrate <=> Nitrite. Nitrite + Acceptor + H2O <=> Nitrate + Reduced acceptor (R00798, EC 1.7.99.-). Catalysed by nitrate reductase / nitrite oxidoreductase, alpha subunit: narG (AYP1020_1585); nitrate reductase / nitrite oxidoreductase, beta subunit: narY (AYP1020_1584); nitrate reductase gamma subunit: narX (AYP1020_1582).
2. Nitrite => Ammonia. Ammonia + 3 NAD+ + 2 H2O <=> Nitrite + 3 NADH + 3 H+ (R00787, EC 1.7.1.4). Catalysed by nitrite reductase [NAD(P)H] small subunit: nasE (AYP1020_1587); nitrite reductase [NAD(P)H] large subunit: nasD (AYP1020_1588). Alternatively: Ammonia + 3 NADP+ + 2 H2O <=> Nitrite + 3 NADPH + 3 H+ (R00789, EC 1.7.1.4). Catalysed by nitrite reductase [NAD(P)H] small subunit: nasE; nitrite reductase [NAD(P)H] large subunit: nasD.

Further reactions
Nitrate => Nitrite. Nitrate + Hydroquinone <=> Nitrite + Quinone + H2O (R09497, EC 1.7.5.1). Catalysed by nitrate reductase / nitrite oxidoreductase, alpha subunit: narG; nitrate reductase / nitrite oxidoreductase, beta subunit: narY; nitrate reductase gamma subunit: narX.
Carbamoyl phosphate => Carbamate. ATP + Carbamate <=> ADP + Carbamoyl phosphate (R01395, EC 2.7.2.2). Catalysed by carbamate kinase: arcC2 (AYP1020_1835), arcC1 (AYP1020_1960).
Ammonia => L-Glutamine. ATP + L-Glutamate + Ammonia <=> ADP + Orthophosphate + L-Glutamine (R00253, EC 6.3.1.2). Catalysed by glutamine synthetase: glnA (AYP1020_0618).
L-Glutamate <=> Ammonia. L-Glutamate + NAD+ + H2O <=> 2-Oxoglutarate + Ammonia + NADH + H+ (R00243, EC 1.4.1.2). Catalysed by glutamate dehydrogenase: gluD (AYP1020_0228).
L-Glutamate <=> Ammonia. L-Glutamate + NADP+ + H2O <=> 2-Oxoglutarate + Ammonia + NADPH + H+ (R00248, EC 1.4.1.13). Catalysed by glutamate synthase (NADPH) large chain: gltA_2 (AYP1020_2202); glutamate synthase (NADPH) small chain: gltB (AYP1020_2203).
L-Glutamine => L-Glutamate. 2 L-Glutamate + NADP+ <=> L-Glutamine + 2-Oxoglutarate + NADPH + H+ (R00114, EC 1.4.1.13). Catalysed by glutamate synthase (NADPH) large chain: gltA_2; glutamate synthase (NADPH) small chain: gltB.
2-Nitropropane => Nitrite. Ethylnitronate + Oxygen + Reduced FMN <=> Acetaldehyde + Nitrite + FMN + H2O (R00025, EC 1.13.12.16). Catalysed by nitronate monooxygenase: AYP1020_0191, AYP1020_2032.

Name of this pathway: Nitrogen metabolism - Staphylococcus capitis subsp. capitis
KEGG pathway scap00910
Class: Metabolism > Energy metabolism
